# Protein biosynthesis > organelle machinery > mitochondrial ribosome biogenesis > small ribosomal subunit proteome > component uS2m

Organism: Arabidopsis thaliana
Source: MapMan bin assignment (MapMan store resource 532)

Genes assigned to this bin (1):
- RPS2

Identifier: 17.6.1.3.1
Parent bin: Protein biosynthesis > organelle machinery > mitochondrial ribosome biogenesis > small ribosomal subunit proteome
